# Caprolactam degradation - Sulfitobacter pontiacus
KEGG pathway spot00930
Organism: Sulfitobacter pontiacus (Prokaryotes > Bacteria > Alphaproteobacteria > Sulfitobacter)
Genes are placed on KEGG's reference pathway by orthology. The organism may not use every step.
Only part of this genome's gene assignments is listed here.
Class: Metabolism > Xenobiotics biodegradation and metabolism

Reactions
  epsilon-Caprolactone => 6-Hydroxyhexanoic acid. epsilon-Caprolactone + H2O <=> 6-Hydroxyhexanoic acid (R03751, EC 3.1.1.83). Catalysed by epsilon-lactone hydrolase: G6548_03585.
  5-Carboxy-2-pentenoyl-CoA => (3S)-3-Hydroxyadipyl-CoA. 5-Carboxy-2-pentenoyl-CoA + H2O <=> (3S)-3-Hydroxyadipyl-CoA (R06942, EC 4.2.1.17). Catalysed by 3-hydroxyacyl-CoA dehydrogenase / enoyl-CoA hydratase / 3-hydroxybutyryl-CoA epimerase: G6548_12965.
  (3S)-3-Hydroxyadipyl-CoA => 3-Oxoadipyl-CoA. (3S)-3-Hydroxyadipyl-CoA + NAD+ <=> 3-Oxoadipyl-CoA + NADH + H+ (R06941, EC 1.1.1.35). Catalysed by 3-hydroxyacyl-CoA dehydrogenase / enoyl-CoA hydratase / 3-hydroxybutyryl-CoA epimerase: G6548_12965.
  Cyclohexane => Cyclohexanol. Cyclohexane + Oxygen + NADH + H+ <=> Cyclohexanol + NAD+ + H2O (R06945, EC 1.14.15.3). Catalysed by alkane 1-monooxygenase: G6548_00990, G6548_11830.
